Protoheme biosynthesis in Aromatoleum aromaticum EbN1

Class: Porphyrin-containing compound metabolism. Proteins placed by automatic annotation (unreviewed entries).

Other members. Genes: hemY (ebA1158, Q5P7H9)
